Organism: Leersia perrieri

Inferred computationally, by protein orthology, from the curated rice pathway; names of forms and residue numbers follow that pathway's proteins.

Steps, following the curated links (steps without a link are placed after those that make their inputs):

1. Formation of 3-ketosphinganine
Inputs: L-Ser [cytosol] + PALM-CoA [cytosol]
Outputs: 3-ketosphinganine [endoplasmic reticulum membrane] + CO2 [cytosol] + CoA-SH [cytosol]
Catalyst: SPT [endoplasmic reticulum membrane], serine C-palmitoyltransferase activity (EC 2.3.1.50)
Where:
  L-Ser = L-serine zwitterion
  PALM-CoA = palmitoyl-CoA(4-)
  3-ketosphinganine = 3-dehydrosphinganine
  CoA-SH = coenzyme A(4-)
  SPT = any of LPERR11G11720, LPERR01G37200, LPERR10G03370, LPERR03G09580

2. Formation of sphinganine
Inputs: 3-ketosphinganine [endoplasmic reticulum membrane] + NADPH [cytosol]
Outputs: SPA [endoplasmic reticulum membrane] + NADP+ [cytosol]
Catalyst: LPERR02G23760 [endoplasmic reticulum membrane], 3-dehydrosphinganine reductase activity (EC 1.1.1.102)
Where:
  SPA = sphinganine

3. Formation of SPAP
Inputs: SPA [endoplasmic reticulum membrane] + ATP [cytosol]
Outputs: ADP [cytosol] + SPAP [cytosol]
Catalyst: LPERR01G28650 [cytosol], sphingosine kinase activity (EC 2.7.1.91)
Where:
  SPAP = sphinganine 1-phosphate(1-)
Leads to: step 4

4. Formation of phosphoethanolamine
Inputs: SPAP
Outputs: HXAL + PETA
Takes place in: cytosol
Catalyst: LPERR01G00060 [endoplasmic reticulum membrane], sphinganine-1-phosphate aldolase activity (EC 4.1.2.27)
Where:
  HXAL = hexadecanal
  PETA = O-phosphoethanolamine

5. Formation of dihydroceramide
Inputs: SPA [endoplasmic reticulum membrane] + LCFA-CoA [cytosol]
Outputs: DHCE [endoplasmic reticulum membrane] + CoA-SH [cytosol]
Catalyst: SAT [endoplasmic reticulum membrane], sphingosine N-acyltransferase activity (EC 2.3.1.24)
Where:
  LCFA-CoA = long-chain fatty acyl-CoA
  DHCE = dihydroceramide
  SAT = any of LPERR03G10280, LPERR02G17850, LPERR02G25350
Leads to: step 8, step 7, step 6

6. Formation of ceramide 1-phosphate
Inputs: CERA [endoplasmic reticulum membrane] + ATP [cytosol]
Outputs: ADP [cytosol] + C1P [endoplasmic reticulum membrane]
Catalyst: LPERR02G21560 [cytosol], ceramide kinase activity (EC 2.7.1.138)
Where:
  CERA = N-acylsphingoid
  C1P = N-acylsphingosine 1-phosphate

7. Formation of phytoceramide
Inputs: O2 [cytosol] + DHCE [endoplasmic reticulum membrane] + NADPH [cytosol]
Outputs: phytoceramide [endoplasmic reticulum membrane] + H2O + NADP+ [cytosol]
Catalyst: FAH [endoplasmic reticulum membrane], fatty acid 2-hydroxylase activity
Where:
  FAH = any of LPERR07G19840, LPERR06G07500, LPERR12G16390, LPERR03G30570

8. Formation of CERA
Inputs: DHCE [endoplasmic reticulum membrane] + O2 [cytosol] + NADPH [cytosol]
Outputs: CERA [endoplasmic reticulum membrane] + H2O + NADP+ [cytosol]
Catalyst: LPERR02G20810 [endoplasmic reticulum membrane], sphingolipid delta-4 desaturase activity (EC 1.14.19.17)

Participating genes (16): LPERR01G00060, LPERR01G28650, LPERR01G37200, LPERR02G17850, LPERR02G20810, LPERR02G21560, LPERR02G23760, LPERR02G25350, LPERR03G09580, LPERR03G10280, LPERR03G30570, LPERR06G07500, LPERR07G19840, LPERR10G03370, LPERR11G11720, LPERR12G16390

Name of the pathway: Sphingolipid metabolism
Plant Reactome R-LPE-1119325; GO: sphingolipid metabolic process (GO:0006665)

Part of: Fatty acid and lipid metabolism